Apoptosis-related network due to altered Notch3 in ovarian cancer
Bos taurus pathway, WikiPathways WP2864
This pathway was inferred from Homo sapiens pathway WP2864.gpml (WP2864_r140956) with a 96.0% conversion rate.
Classified as: reproductive organ cancer; apoptotic cell death pathway; cancer pathway

Results of pathway analysis of apoptosis-related genes in OVCAR3 cells treated with Notch3 siRNA or control siRNA.

Proteins on this pathway have targeted assays available via the CPTAC Assay Portal.

How the pathway is wired:
- BEX3 is linked to TRAF1
- SQSTM1 is linked to NFKB1
- NFKB1 -> TNFRSF10B (LOC510798)
- NFKB1 -> TRAF1
- NFKB1 -> SOCS3
- NFKB1 is linked to BCL3
- NFKB1 is linked to HDAC1
- NFKB1 -> PTK2
- SOCS3 -> IL7R
- SOCS3 is linked to RNF7
- SOCS3 is linked to PTK2B
- IL7R -> PTK2B
- PTK2B -> PTK2
- PTK2B -> VAV3
- PTK2B is linked to ERBB3
- PTK2 -> HDAC1
- PTK2 is linked to AKT1
- PTK2 is linked to CASP7
- PTK2 -> MAPK1
- HDAC1 is linked to SMAD7
- SMAD7 is linked to AXIN1
- AXIN1 is linked to PPP2GB
- PPP2GB -> RPS6KB1
- PPP2GB -> MAPK1
- MAPK1 -> ETS1
- MAPK1 -> RPS6KB1
- MAPK1 -> JUND
- MAPK1 is linked to YBX3
- MAPK1 -> CARD14
- MAPK1 -> IER3
- ETS1 -> TNF
- ETS1 is linked to JUND
- JUND -> VIM
- JUND -> GCLC
- JUND -> NQO1
- VIM is linked to PKN1
- VIM is linked to SERBP1
- AKT1 -> NFKB1
- AKT1 is linked to CDKN1B
- AKT1 is linked to ETS1
- AKT1 -> RPS6KB1
- CASP7 -> VIM
- ERBB3 -> AKT1
- ERBB3 is linked to PTK2
- ERBB3 -> VAV3
- ERBB3 -> ABL1
- ABL1 is linked to PAK2
- ABL1 is linked to THBS1
- ABL1 is linked to APP
- PAK2 -> MAPK1
- PAK2 -> VIM
- APP is linked to APOE
- APP is linked to TNFRSF21
- RNF7 is linked to CUL1
- RNF7 is linked to CASP7
- CUL1 is linked to AXIN1
- CUL1 -> CDKN1B
- BCL3 is linked to HDAC1
- ANXA5 is linked to HSPD1
- ANXA5 is linked to HDAC1
- HSPD1 is linked to CTNNA1
- HSPD1 is linked to HDAC1
- HELLS is linked to HDAC1
- CUL5 is linked to SOCS3
- CUL5 is linked to RNF7
- HSPB1 is linked to AKT1
- CDKN1A is linked to NFKB1
- CDKN1A is linked to CUL1
- CDKN1A is linked to AKT1
- RIPK2 is linked to AKT1
- NET1 -> SOCS3
- NET1 -> AKT1
- NRG1 -> ERBB3
- NRG1 -> MAPK1
- HSPA5 is linked to CASP7
- HSPA5 is linked to ERN1
- F2R -> TNF
- BIRC5 -> CASP7

Members (53): LOC510798, NET1, APOE, ERBB3, SERBP1, TNF, SQSTM1, CUL5, RIPK2, CUL1, CDKN1A, AKT1, HSPB1, CTNNA1, HSPD1, HELLS, ANXA5, HDAC1, NFKB1, BCL3, TRAF1, BEX3, RNF7, PTK2, ETS1, MAPK1, CDKN1B, RPS6KB1, AXIN1, SMAD7, VIM, PKN1, IER3, YBX3, CARD14, NQO1, GCLC, JUND, F2R, BIRC5, THBS1, TNFRSF21, APP, CASP7, NRG1, ABL1, PAK2, SOCS3, IL7R, PTK2B, VAV3, ERN1, HSPA5

References:
- Hu W et al. (2014) Notch3 pathway alterations in ovarian cancer. Cancer Res. PMID 24743243